Isopentenyl diphosphate biosynthesis via DXP pathway in Corynebacterium maris DSM 45190

Class: Isoprenoid biosynthesis. Proteins placed by automatic annotation (unreviewed entries).

Sub-pathway: isopentenyl diphosphate from 1-deoxy-D-xylulose 5-phosphate
Step 1 of 6: 1-deoxy-D-xylulose-5-phosphate reductoisomerase (EC 1.1.1.267). Genes: dxr (B841_08125, S5TK40)
  2-C-methyl-D-erythritol 4-phosphate + NADP(+) = 1-deoxy-D-xylulose 5-phosphate + NADPH + H(+) [RHEA:13717]
Step 2 of 6: 2-C-methyl-D-erythritol 4-phosphate cytidylyltransferase (EC 2.7.7.60). Genes: ispD (B841_11120, S5TLD3)
  2-C-methyl-D-erythritol 4-phosphate + CTP + H(+) = 4-CDP-2-C-methyl-D-erythritol + diphosphate [RHEA:13429]
Step 3 of 6: 4-(cytidine 5'-diphospho)-2-C-methyl-D-erythritol kinase (EC 2.7.1.148). Genes: ispE (B841_04180, S5ST41)
  4-CDP-2-C-methyl-D-erythritol + ATP = 4-CDP-2-C-methyl-D-erythritol 2-phosphate + ADP + H(+) [RHEA:18437]
Step 4 of 6: 2-C-methyl-D-erythritol 2,4-cyclodiphosphate synthase (EC 4.6.1.12). Genes: ispF (B841_11115, S5T4Z2)
  4-CDP-2-C-methyl-D-erythritol 2-phosphate = 2-C-methyl-D-erythritol 2,4-cyclic diphosphate + CMP [RHEA:23864]
Step 5 of 6: (E)-4-hydroxy-3-methylbut-2-enyl-diphosphate synthase (flavodoxin) (EC 1.17.7.3). Genes: ispG (B841_08115, S5TJQ2)
  (2E)-4-hydroxy-3-methylbut-2-enyl diphosphate + oxidized [flavodoxin] + H2O + 2 H(+) = 2-C-methyl-D-erythritol 2,4-cyclic diphosphate + reduced [flavodoxin] [RHEA:43604]
Step 6 of 6: 4-hydroxy-3-methylbut-2-enyl diphosphate reductase (EC 1.17.7.4). Genes: ispH (B841_04665, S5T1H5)
  isopentenyl diphosphate + 2 oxidized [2Fe-2S]-[ferredoxin] + H2O = (2E)-4-hydroxy-3-methylbut-2-enyl diphosphate + 2 reduced [2Fe-2S]-[ferredoxin] + 2 H(+) [RHEA:24488]
  dimethylallyl diphosphate + 2 oxidized [2Fe-2S]-[ferredoxin] + H2O = (2E)-4-hydroxy-3-methylbut-2-enyl diphosphate + 2 reduced [2Fe-2S]-[ferredoxin] + 2 H(+) [RHEA:24825]
